1229621.4 (emmamglass/ProbioticsAndWomensHealth): Arginine and proline metabolism
Organism: Anaerostipes rhamnosivorans
24 reactions and 24 genes.
The model file names no subsystems; reactions are grouped by the subsystem or pathway that their identifiers have in BiGG, VMH, KEGG or MetaCyc, so a group may be only a fragment of its pathway.
Gene identifiers with a prefix, such as lagg:B0E33_10030, appear to be sequence matches in KEGG and can belong to other species.

1. 4-Guanidinobutanamide amidohydrolase, EC 3.5.1.4
   4-Guanidinobutanamide + H2O => 4-Guanidinobutanoate + NH3  (cytosol)
   Genes: lagg:B0E33_10030 or vei:Veis_0353

2. Creatinine iminohydrolase, EC 3.5.4.1, 3.5.4.21
   Creatinine + H2O + H+ <=> N-Methylhydantoin + NH3  (cytosol)
   Genes: loki:Lokiarch_40350

3. N4-Acetylaminobutanal:NAD+ oxidoreductase, EC 1.2.1.3
   N4-Acetylaminobutanal + H2O + NAD <=> 4-Acetamidobutanoate + NADH + 2 H+  (cytosol)
   Genes: arf:AR1Y2_1835

4. 4-Aminobutyraldehyde:NAD+ oxidoreductase, EC 1.2.1.3
   4-Aminobutanal + H2O + NADP <=> NADPH + 2 H+ + GABA  (cytosol)
   Genes: arf:AR1Y2_1835

5. 1-pyrroline dehydrogenase, EC 1.2.1.-, 1.2.1.19, 1.2.1.3
   H2O + NAD + 4-Aminobutanal <=> NADH + 2 H+ + GABA  (cytosol)
   Genes: arf:AR1Y2_1835

6. 1-pyrroline-5-carboxylate reductase, EC 1.5.1.2
   L-Proline + NADP <=> 1-Pyrroline-5-carboxylate + NADPH + 2 H+  (cytosol)
   Genes: fpla:A4U99_07255 or arf:AR1Y2_2285

7. 1-pyrroline-5-carboxylate reductase, EC 1.5.1.2
   NAD + L-Proline <=> NADH + 2 H+ + 1-Pyrroline-5-carboxylate  (cytosol)
   Genes: fpla:A4U99_07255 or arf:AR1Y2_2285

8. HPROa, EC 1.5.1.2
   trans-4-Hydroxy-L-proline + NAD <=> 3-Hydroxy-L-1-pyrroline-5-carboxylate + NADH + 2 H+  (cytosol)
   Genes: fpla:A4U99_07255 or arf:AR1Y2_2285

9. L-hydroxyproline dehydrogenase (NADP), EC 1.5.1.2
   NADP + trans-4-Hydroxy-L-proline <=> NADPH + 2 H+ + 3-Hydroxy-L-1-pyrroline-5-carboxylate  (cytosol)
   Genes: fpla:A4U99_07255 or arf:AR1Y2_2285

10. carbamoyl-phosphate:N2-acetyl-L-ornithine carbamoyltransferase, EC 2.1.3.9
   Carbamoylphosphate + N-Acetylornithine => N-Acetyl-L-citrulline + Phosphate + H+  (cytosol)
   Genes: bpj:B2904_orf2101

11. ARGDC, EC 4.1.1.19
   L-Arginine + H+ <=> Agmatine + CO2  (cytosol)
   Genes: arf:AR1Y2_0083

12. Urea-1-carboxylate amidohydrolase, EC 3.5.1.54
   Allophanate + H2O + 3 H+ => 2 CO2 + 2 NH3  (cytosol)
   Genes: ndp:E2C04_14660

13. L-erythro-4-Hydroxyglutamate:2-oxoglutarate aminotransferase, EC 2.6.1.1, 2.6.1.23
   (2S,4R)-2-amino-4-hydroxypentanedioate + 2-Oxoglutarate <=> (2R)-2-hydroxy-4-oxopentanedioate + L-Glutamate  (cytosol)
   Genes: arf:AR1Y2_2732 or mac:MA_1819

14. 2-N-acetyl-L-ornithine:L-glutamate N-acetyltransferase, EC 2.3.1.35
   N-Acetylornithine + L-Glutamate <=> Ornithine + N-Acetyl-L-glutamate  (cytosol)
   Genes: arf:AR1Y2_2087

15. Ornithine Decarboxylase, EC 4.1.1.17
   Ornithine + H+ => CO2 + Putrescine  (cytosol)
   Genes: nsh:GXM_10276

16. Acetyl-Coa:Putrescine N-Acetyltransferase, EC 2.3.1.57
   Putrescine + Acetyl-CoA => N-Acetylputrescine + CoA + H+  (cytosol)
   Genes: boa:Bovatus_00538

17. Carbamoyl-phosphate:L-ornithine carbamoyltransferase, EC 2.1.3.3
   Ornithine + Carbamoylphosphate => Citrulline + Phosphate + H+  (cytosol)
   Genes: arf:AR1Y2_2917

18. ACETYLGLUTKIN-RXN, EC 2.7.2.8
   ATP + N-Acetyl-L-glutamate <=> ADP + n-acetylglutamyl-phosphate  (cytosol)
   Genes: arf:AR1Y2_2086

19. N-Acetyl-G-Glutamyl-Phosphate Reductase, Irreversible, Mitochondrial, EC 1.2.1.38
   n-acetylglutamyl-phosphate + NADPH + H+ <=> 2-Acetamido-5-oxopentanoate + NADP + Phosphate  (cytosol)
   Genes: arf:AR1Y2_2088

20. 2-N-acetyl-L-ornithine:2-oxoglutarate 5-aminotransferase, EC 2.6.1.11
   2-Oxoglutarate + N-Acetylornithine <=> L-Glutamate + 2-Acetamido-5-oxopentanoate  (cytosol)
   Genes: arf:AR1Y2_2085

21. Amino-Acid N-Acetyltransferase, EC 2.3.1.1
   Acetyl-CoA + L-Glutamate => CoA + H+ + N-Acetyl-L-glutamate  (cytosol)
   Genes: arf:AR1Y2_2087 or dsy:DSY1415 or vas:GT360_16340 or swo:Swol_2174

22. ATP-L-glutamate 5-phosphotransferase, EC 2.7.2.11
   ATP + L-Glutamate <=> L-Glutamyl 5-phosphate + ADP  (cytosol)
   Genes: arf:AR1Y2_1622

23. Glutamate-5-Semialdehyde Dehydrogenase, Glyoxysome, EC 1.2.1.41
   NADPH + H+ + L-Glutamyl 5-phosphate => L-Glutamate5-semialdehyde + NADP + Phosphate  (cytosol)
   Genes: arf:AR1Y2_1624

24. rxn05124, EC 1.4.3.-, 1.4.3.M3
   gamma-L-Glutamylputrescine + H2O + O2 => gamma-glutamyl-gamma-butyraldehyde + NH3 + H2O2  (cytosol)
   Genes: btt:HD73_0482